Pathway: HIF-1 signaling pathway - Mus caroli (Ryukyu mouse)
KEGG pathway mcal04066
Organism: Mus caroli (Ryukyu mouse) (Eukaryotes > Animals > Mammals > Rodents)
Genes are placed on KEGG's reference pathway by orthology. The organism may not use every step.
Class: Environmental Information Processing > Signal transduction

Hypoxia-inducible factor 1 (HIF-1) is a transcription factor that functions as a master regulator of oxygen homeostasis. It consists of two subunits: an inducibly-expressed HIF-1alpha subunit and a constitutively-expressed HIF-1beta subunit. Under normoxia, HIF-1 alpha undergoes hydroxylation at specific prolyl residues which leads to an immediate ubiquitination and subsequent proteasomal degradation of the subunit. In contrast, under hypoxia, HIF-1 alpha subunit becomes stable and interacts with coactivators such as p300/CBP to modulate its transcriptional activity. Eventually, HIF-1 acts as a master regulator of numerous hypoxia-inducible genes under hypoxic conditions. The target genes of HIF-1 encode proteins that increase O2 delivery and mediate adaptive responses to O2 deprivation. Despite its name, HIF-1 is induced not only in response to reduced oxygen availability but also by other stimulants, such as nitric oxide, or various growth factors.

Interactions and regulation (reference wiring, genes placed by orthology)
* Il6 activates Il6r.
* Il6r indirectly activates Stat3.
* Stat3 induces expression of Hif1a.
* Ifng activates Ifngr1/Ifngr2.
* Ifngr1/Ifngr2 indirectly activates Rela/Nfkb1.
* Rela/Nfkb1 induces expression of Hif1a.
* Ins group (Ins, Egf, Igf1, 110286053 [INS]) activates Insr group (Insr, Egfr, Igf1r, Erbb2).
* Insr group indirectly activates Map2k1/Map2k2 and Pik3ca group (Pik3ca, Pik3cd, Pik3cb, Pik3r3, Pik3r2, Pik3r1).
* Map2k1/Map2k2 activates Mapk3/Mapk1.
* Mapk3/Mapk1 activates Mknk1/Mknk2.
* Mapk3/Mapk1 inhibits Eif4ebp1/110305658 [EIF4EBP1].
* Mknk1/Mknk2 activates Eif4e/Eif4e2/Eif4e1b.
* Eif4ebp1/110305658 [EIF4EBP1] inhibits Eif4e/Eif4e2/Eif4e1b.
* Pik3ca group activates Akt3/Akt2/Akt1.
* Akt3/Akt2/Akt1 indirectly activates Mtor.
* Mtor activates Rps6kb2/Rps6kb1.
* Mtor inhibits Eif4ebp1/110305658 [EIF4EBP1].
* Rps6kb2/Rps6kb1 activates Rps6.
* Lipopolysaccharide activates Tlr4.
* Tlr4 indirectly activates Rela/Nfkb1.
* The complex of Vhl + Rbx1 + Elob/110302142 [ELOB] + Eloc/110287372 [ELOC] inhibits Hif1a by ubiquitination.
* Nitric oxide inhibits Egln2/Egln1/Egln3.
* Egln2/Egln1/Egln3 activates Hif1a.
* Oxygen activates Egln2/Egln1/Egln3.
* Fe2+ activates Egln2/Egln1/Egln3.
* The complex of Arnt + Ep300/Crebbp + Hif1a induces expression of Timp1, Ltbr, Epo, 110301200 [TF]/110301231 [TF], Tfrc, Vegfa, Flt1, Egf, Angpt1/Angpt2/Angpt4, Tek, Edn1, Nos2, Nos3, Hmox1, Nppa, Slc2a1, Pdk1, Hk2 group (Hk2, Hk1, Hkdc1, Hk3), Pfkl/Pfkp/Pfkm, 110290914 [GAPDH] group (110290914 [GAPDH], 110292590 [GAPDH], 110296273 [GAPDH], 110299804 [GAPDH]), Aldob/Aldoa/Aldoc, Pgk1/110284057 [PGK]/110291067 [PGK], Pfkfb3, Ldhal6b group (Ldhal6b, Ldhb, 110296103 [LDH], 110297508 [LDH], 110297509 [LDH]), Bcl2, Cdkn1a/Cdkn1b and Eno1/Eno2/Eno3.
* Ascorbate activates Egln2/Egln1/Egln3.
* 2-Oxoglutarate activates Egln2/Egln1/Egln3.
* Cybb activates Superoxide.
* Superoxide activates Plcg1/Plcg2.
* Plcg1/Plcg2 activates Diacylglycerol and D-myo-Inositol 1,4,5-trisphosphate.
* Diacylglycerol activates Prkca/Prkcb/Prkcg.
* Prkca/Prkcb/Prkcg activates Mtor.
* Prkca/Prkcb/Prkcg inhibits Egln2/Egln1/Egln3.
* Calcium cation activates Camk2a group (Camk2a, Camk2d, Camk2b, Camk2g).
* Camk2a group activates Ep300/Crebbp.
* Pdk1 inhibits Pdha1/Pdha2/Pdhb by phosphorylation.

Genes
* Cdkn1a (110283679): cyclin-dependent kinase inhibitor 1 [K06625]
* Elob (110283766): elongin-B [K03873]
* 110284057: phosphoglycerate kinase 2 [K00927; EC 2.7.2.3]
* Ldhal6b (110284102): L-lactate dehydrogenase A-like 6B [K00016; EC 1.1.1.27]
* Vegfa (110284402): vascular endothelial growth factor A isoform X1 [K05448]
* Cul2 (110284468): cullin-2 [K03870]
* Camk2a (110284502): calcium/calmodulin-dependent protein kinase type II subunit alpha isoform X1 [K04515; EC 2.7.11.17]
* Rps6kb2 (110285417): ribosomal protein S6 kinase beta-2 isoform X1 [K04688; EC 2.7.11.1]
* Rela (110285703): transcription factor p65 [K04735]
* 110286053: insulin [K04526]
* Pgk1 (110286332): phosphoglycerate kinase 1 [K00927; EC 2.7.2.3]
* Pdha1 (110286532): pyruvate dehydrogenase E1 component subunit alpha, somatic form, mitochondrial [K00161; EC 1.2.4.1]
* Cybb (110286646): cytochrome b-245 heavy chain [K21421; EC 1.-.-.-]
* 110287372: elongin-C-like isoform X1 [K03872]
* Timp1 (110287541): metalloproteinase inhibitor 1 [K16451]
* Angpt4 (110290227): angiopoietin-4 [K05467]
* Plcg1 (110290454): 1-phosphatidylinositol 4,5-bisphosphate phosphodiesterase gamma-1 [K01116; EC 3.1.4.11]
* Arnt (110290783): aryl hydrocarbon receptor nuclear translocator isoform X1 [K09097]
* Pik3ca (110290798): phosphatidylinositol 4,5-bisphosphate 3-kinase catalytic subunit alpha isoform [K00922; EC 2.7.1.153]
* Camk2d (110290827): calcium/calmodulin-dependent protein kinase type II subunit delta isoform X3 [K04515; EC 2.7.11.17]
* 110290914: glyceraldehyde-3-phosphate dehydrogenase-like isoform X1 [K00134; EC 1.2.1.12]
* Egf (110291005): pro-epidermal growth factor isoform X1 [K04357]
* 110291067: phosphoglycerate kinase 1 [K00927; EC 2.7.2.3]
* Nfkb1 (110291231): nuclear factor NF-kappa-B p105 subunit isoform X1 [K02580]
* Eif4e (110291348): eukaryotic translation initiation factor 4E isoform X1 [K03259]
* Pdha2 (110291389): pyruvate dehydrogenase E1 component subunit alpha, testis-specific form, mitochondrial [K00161; EC 1.2.4.1]
* Il6r (110291421): interleukin-6 receptor subunit alpha isoform X1 [K05055]
* Pik3cd (110292183): phosphatidylinositol 4,5-bisphosphate 3-kinase catalytic subunit delta isoform isoform X1 [K00922; EC 2.7.1.153]
* Slc2a1 (110292203): solute carrier family 2, facilitated glucose transporter member 1 [K07299]
* Eif4e2 (110292210): eukaryotic translation initiation factor 4E type 2 isoform X1 [K03259]
* Eno1 (110292258): alpha-enolase isoform X1 [K01689; EC 4.2.1.11]
* 110292590: glyceraldehyde-3-phosphate dehydrogenase isoform X1 [K00134; EC 1.2.1.12]
* Eloc (110292603): elongin-C [K03872]
* Pik3r3 (110292624): phosphatidylinositol 3-kinase regulatory subunit gamma [K02649]
* Rps6 (110292653): 40S ribosomal protein S6 [K02991]
* Mtor (110292680): serine/threonine-protein kinase mTOR [K07203; EC 2.7.11.1]
* Mknk1 (110292985): MAP kinase-interacting serine/threonine-protein kinase 1 isoform X1 [K04372; EC 2.7.11.1]
* Tek (110293136): angiopoietin-1 receptor isoform X1 [K05121; EC 2.7.10.1]
* Tlr4 (110293229): toll-like receptor 4 [K10160]
* Aldob (110293667): fructose-bisphosphate aldolase B [K01623; EC 4.1.2.13]
* Nppa (110293754): natriuretic peptides A [K12334]
* Nos3 (110293897): nitric oxide synthase, endothelial isoform X1 [K13242; EC 1.14.13.39]
* Flt1 (110294038): vascular endothelial growth factor receptor 1 [K05096; EC 2.7.10.1]
* Akt3 (110294471): RAC-gamma serine/threonine-protein kinase isoform X1 [K04456; EC 2.7.11.1]
* Il6 (110295330): interleukin-6 [K05405]
* Epo (110295387): erythropoietin isoform X1 [K05437]
* Ldhb (110296028): L-lactate dehydrogenase B chain [K00016; EC 1.1.1.27]
* 110296103: LOW QUALITY PROTEIN: L-lactate dehydrogenase A chain-like [K00016; EC 1.1.1.27]
* Vhl (110296136): von Hippel-Lindau disease tumor suppressor isoform X2 [K03871]
* Hk2 (110296267): hexokinase-2 isoform X1 [K00844; EC 2.7.1.1]
* 110296273: glyceraldehyde-3-phosphate dehydrogenase-like isoform X1 [K00134; EC 1.2.1.12]
* Eno2 (110296282): gamma-enolase [K01689; EC 4.2.1.11]
* Ltbr (110296619): tumor necrosis factor receptor superfamily member 3 [K03159]
* Cdkn1b (110296846): cyclin-dependent kinase inhibitor 1B [K06624]
* 110297508: L-lactate dehydrogenase A chain-like [K00016; EC 1.1.1.27]
* 110297509: L-lactate dehydrogenase C chain [K00016; EC 1.1.1.27]
* Akt2 (110297609): RAC-beta serine/threonine-protein kinase [K04456; EC 2.7.11.1]
* Aldoa (110297664): fructose-bisphosphate aldolase A isoform X2 [K01623; EC 4.1.2.13]
* Prkcg (110297763): protein kinase C gamma type [K19663; EC 2.7.11.13]
* Igf1r (110297825): insulin-like growth factor 1 receptor isoform X2 [K05087; EC 2.7.10.1]
* Prkcb (110297826): protein kinase C beta type isoform X1 [K19662; EC 2.7.11.13]
* Mapk3 (110297836): mitogen-activated protein kinase 3 [K04371; EC 2.7.11.24]
* Ins (110299132): insulin [K04526]
* Egln2 (110299462): egl nine homolog 2 isoform X1 [K09592; EC 1.14.11.29]
* 110299804: glyceraldehyde-3-phosphate dehydrogenase-like isoform X1 [K00134; EC 1.2.1.12]
* Pik3r2 (110299855): phosphatidylinositol 3-kinase regulatory subunit beta isoform X1 [K02649]
* Hmox1 (110300233): heme oxygenase 1 [K00510; EC 1.14.14.18]
* Eif4ebp1 (110300284): eukaryotic translation initiation factor 4E-binding protein 1 [K07205]
* Plcg2 (110300336): 1-phosphatidylinositol 4,5-bisphosphate phosphodiesterase gamma-2 isoform X1 [K05859; EC 3.1.4.11]
* Angpt2 (110300338): angiopoietin-2 [K05466]
* Insr (110300622): insulin receptor isoform X1 [K04527; EC 2.7.10.1]
* Egln1 (110300648): egl nine homolog 1 [K09592; EC 1.14.11.29]
* 110301200: inhibitor of carbonic anhydrase [K14736]
* 110301231: serotransferrin isoform X1 [K14736]
* Pik3cb (110301355): phosphatidylinositol 4,5-bisphosphate 3-kinase catalytic subunit beta isoform [K00922; EC 2.7.1.153]
* Map2k1 (110301502): dual specificity mitogen-activated protein kinase kinase 1 [K04368; EC 2.7.12.2]
* 110302142: elongin-B [K03873]
* Bcl2 (110302433): apoptosis regulator Bcl-2 [K02161]
* Hk1 (110302692): hexokinase-1 [K00844; EC 2.7.1.1]
* Pfkl (110302996): ATP-dependent 6-phosphofructokinase, liver type [K00850; EC 2.7.1.11]
* Ifngr1 (110303040): interferon gamma receptor 1 [K05132]
* Mknk2 (110303049): MAP kinase-interacting serine/threonine-protein kinase 2 isoform X1 [K04372; EC 2.7.11.1]
* Map2k2 (110303196): dual specificity mitogen-activated protein kinase kinase 2 isoform X1 [K04369; EC 2.7.12.2]
* Hkdc1 (110303354): putative hexokinase HKDC1 [K00844; EC 2.7.1.1]
* Ifng (110303854): interferon gamma [K04687]
* Igf1 (110304009): insulin-like growth factor I isoform X1 [K05459]
* Egfr (110304228): epidermal growth factor receptor isoform X1 [K04361; EC 2.7.10.1]
* Prkca (110304357): protein kinase C alpha type [K02677; EC 2.7.11.13]
* Nos2 (110304621): nitric oxide synthase, inducible [K13241; EC 1.14.13.39]
* Erbb2 (110304771): receptor tyrosine-protein kinase erbB-2 [K05083; EC 2.7.10.1]
* Aldoc (110304824): fructose-bisphosphate aldolase C [K01623; EC 4.1.2.13]
* Rps6kb1 (110304919): ribosomal protein S6 kinase beta-1 isoform X1 [K04688; EC 2.7.11.1]
* Eno3 (110305572): beta-enolase [K01689; EC 4.2.1.11]
* 110305658: eukaryotic translation initiation factor 4E binding protein 1 [K07205]
* Camk2b (110305925): calcium/calmodulin-dependent protein kinase type II subunit beta isoform X5 [K04515; EC 2.7.11.17]
* Stat3 (110306201): signal transducer and activator of transcription 3 isoform X1 [K04692]
* Hif1a (110306746): hypoxia-inducible factor 1-alpha isoform X5 [K08268]
* Akt1 (110307022): RAC-alpha serine/threonine-protein kinase isoform X1 [K04456; EC 2.7.11.1]
* Egln3 (110307114): egl nine homolog 3 [K09592; EC 1.14.11.29]
* Hk3 (110307543): hexokinase-3 isoform X1 [K00844; EC 2.7.1.1]
* Pfkp (110307877): ATP-dependent 6-phosphofructokinase, platelet type isoform X1 [K00850; EC 2.7.1.11]
* Pik3r1 (110308009): phosphatidylinositol 3-kinase regulatory subunit alpha isoform X1 [K02649]
* Eif4e1b (110308348): eukaryotic translation initiation factor 4E type 1B isoform X1 [K03259]
* Edn1 (110308576): endothelin-1 [K16366]
* Pdhb (110309029): pyruvate dehydrogenase E1 component subunit beta, mitochondrial [K00162; EC 1.2.4.1]
* Camk2g (110309790): calcium/calmodulin-dependent protein kinase type II subunit gamma isoform X5 [K04515; EC 2.7.11.17]
* Ep300 (110310313): LOW QUALITY PROTEIN: histone acetyltransferase p300 [K04498; EC 2.3.1.48]
* Angpt1 (110310421): angiopoietin-1 isoform X1 [K05465]
* Rbx1 (110310464): E3 ubiquitin-protein ligase RBX1 [K03868; EC 2.3.2.32]
* Pfkm (110310722): ATP-dependent 6-phosphofructokinase, muscle type isoform X2 [K00850; EC 2.7.1.11]
* Pfkfb3 (110310848): 6-phosphofructo-2-kinase/fructose-2, 6-bisphosphatase 3 isoform X2 [K01103; EC 2.7.1.105, 3.1.3.46]
* Crebbp (110311224): CREB-binding protein isoform X1 [K04498; EC 2.3.1.48]
* Mapk1 (110311382): mitogen-activated protein kinase 1 [K04371; EC 2.7.11.24]
* Ifngr2 (110311588): interferon gamma receptor 2 [K05133]
* Tfrc (110311683): transferrin receptor protein 1 [K06503]
* Epas1 (110312404): endothelial PAS domain-containing protein 1 [K09095]
* Pdk1 (110312693): pyruvate dehydrogenase (acetyl-transferring) kinase isozyme 1, mitochondrial [K12077; EC 2.7.11.2]

Compounds on the reference map, across all species
ATP; Oxygen; Pyruvate; Acetyl-CoA; 2-Oxoglutarate; D-Glucose; Ascorbate; Calcium cation; Diacylglycerol; (S)-Lactate; Lipopolysaccharide; Nitric oxide; Superoxide; D-myo-Inositol 1,4,5-trisphosphate; Fe2+

Related pathways
* Citrate cycle (TCA cycle); MAPK signaling pathway; Calcium signaling pathway; Ubiquitin mediated proteolysis; mTOR signaling pathway; PI3K-Akt signaling pathway; VEGF signaling pathway
